Protein lipoylation via exogenous pathway in Kryptolebias marmoratus

Class: Protein modification. Proteins placed by automatic annotation (unreviewed entries).

Other members. Genes: ENSKMAG00000004307.1 (A0A3Q2ZPU7)
